Organism: Paracoccus onubensis. Proteins placed by automatic annotation (unreviewed entries).

Member: preQ1 synthase (EC 1.7.1.13). Genes: queF (D3P04_11120, A0A418SV81)
  7-aminomethyl-7-carbaguanine + 2 NADP(+) = 7-cyano-7-carbaguanine + 2 NADPH + 3 H(+) [RHEA:13409]
Member: tRNA-guanosine(34) preQ1 transglycosylase (EC 2.4.2.29). Genes: tgt (D3P04_09845, A0A418SWH5)
  7-aminomethyl-7-carbaguanine + guanosine(34) in tRNA = 7-aminomethyl-7-carbaguanosine(34) in tRNA + guanine [RHEA:24104]
Member: S-adenosylmethionine:tRNA ribosyltransferase-isomerase (EC 2.4.99.17). Genes: queA (D3P04_07020, A0A418SZW2)
  7-aminomethyl-7-carbaguanosine(34) in tRNA + S-adenosyl-L-methionine = epoxyqueuosine(34) in tRNA + adenine + L-methionine + 2 H(+) [RHEA:32155]
Member: epoxyqueuosine reductase (EC 1.17.99.6). Genes: queG (D3P04_03170, A0A418T3Z6)
  epoxyqueuosine(34) in tRNA + AH2 = queuosine(34) in tRNA + A + H2O [RHEA:32159]

Pathway: tRNA-queuosine biosynthesis (trna modification) in Paracoccus onubensis.
